Organism: Zea mays Oh43
Source: MaizeGDB_E2P2_Oh43 E2P2 pathway table (computationally predicted pathway/genome database)

Reaction steps:
1. UDP-α-D-galactose + myo-inositol => H+ + galactinol + UDP (EC 2.4.1.123)
   enzyme: inositol 3-alpha-galactosyltransferase, encoded by Zm00039ab015510, Zm00039ab337900, Zm00039ab337910, Zm00039ab403460
2. galactinol + sucrose => myo-inositol + raffinose (EC 2.4.1.82)
   enzyme: galactinol--sucrose galactosyltransferase, encoded by Zm00039ab006180, Zm00039ab011090, Zm00039ab062350, Zm00039ab079980, Zm00039ab080000, Zm00039ab123630, Zm00039ab287240, Zm00039ab309030
3. galactinol + raffinose => myo-inositol + stachyose (EC 2.4.1.67)
   no enzyme is linked to this step in the database

Genes (12): Zm00039ab015510, Zm00039ab337900, Zm00039ab337910, Zm00039ab403460, Zm00039ab006180, Zm00039ab011090, Zm00039ab062350, Zm00039ab079980, Zm00039ab080000, Zm00039ab123630, Zm00039ab287240, Zm00039ab309030

The pathway described above is: stachyose biosynthesis

Identifier: PWY-5337
Synonyms: raffinose biosynthesis
Pathway class: Oligosaccharide Biosynthesis
Evidence in the reference record: experimental
References: PMID 10334866, 11115877, 11846875, 15474032

Summary (from the reference record of this pathway):
General Information: Stachyose and raffinose are two members of the so-called 'raffinose series' of sucrosyl oligosaccharides (also known as raffinose family oligosaccharides, RFOs). Sucrosyl oligosaccharides represent a large portion of primary oligosaccharides in plants (defined as oligosaccharides synthesized by the action of a glycosyl transferase that mediates the transfer of a glycopyranosyl residue to either the glucopyranosyl or fructofuranosyl moiety of sucrose. They are differentiated from secondary oligosaccharides which are generated by the hydrolysis of higher oligosaccharides, polysaccharides or heterosides. For review, see ). Members of the raffinose series occur at least in traces in each plant family; it is one of the most widespread sucrosyl oligosaccharide series in flowering plants and might even be ubiquitous (see for review). This series comprises raffinose, stachyose, verbascose,ajugose (see also ajugose biosynthesis I (galactinol-dependent)) as well as several other compounds with a higher degree of polymerization (DP; the highest is a nonasaccharide; none of these higher-DP oligosaccharides in the series have not yet been named). The sugars of this series consist of α1,6-linked chains of D-galactose attached to the 6-glucosyl position of sucrose. They are synthesized in leaves, roots and tubers. Raffinose is usually found in all parts of the plants including seeds, unless another sucrosyl oligosaccharide series prevails. Stachyose is often the main oligosaccharide in storage organs although variations occur between species. Functionally, these soluble carbohydrates are used for carbon transport and storage by the plant, although they have also been reported as possibly acting as protective agents during maturation of drying seeds and during cold stress [PMID 12223781, 11115899]. Sugars of this series have long been considered as undesirable non-digestible factors that promote flatulence. Recently, however, it has been suggested that they might have beneficial effects on the gut microflora. Moreover, they have been suggested for non-food applications (organ preservation) [PMID 11308150]. Enzymes of the pathway: The first step of the biosynthesis starts with the formation of the unusual galactosyl donor galactinol. The enzyme allowing the formation of this compound is galactinol synthase, which catalyzes the transfer of a galactosyl residue from UDP-galactose onto myo-inositol [UDP-galactose:myo-inositol (1-α-D) galactosyltransferase]. Several enzymes with this activity have been characterized and purified. The only known function of galactinol is in the biosynthesis of RFOs; it has therefore been postulated that galactinol synthase might be the committed and regulatory step for the synthesis of these compounds. The following step consists in the transfer of galactosyl units from galactinol to sucrose to form raffinose, the first RFO of the series. The enzyme catalyzing this reaction is known as raffinose synthase (galactinol:sucrose 6-galactosyltransferase). Stachyose is formed by the additional incorporation of a galactosyl unit to raffinose by a stachyose synthase (galactinol:raffinose 6-galactosyltransferase).
